GMP biosynthesis in Marinigracilibium pacificum

Class: Purine metabolism. Proteins placed by automatic annotation (unreviewed entries).

Sub-pathway: GMP from XMP (L-Gln route)
Step 1 of 1: GMP synthase (glutamine-hydrolyzing) (EC 6.3.5.2). Genes: guaA (HH304_17715, A0A848J3E8)
  XMP + L-glutamine + ATP + H2O = GMP + L-glutamate + AMP + diphosphate + 2 H(+) [RHEA:11680]
